Vitamins and Cofactor Biosynthesis in Paraburkholderia sacchari LMG 19450
Subsystem of EMBL GEMs Paraburkholderia sacchari LMG 19450, a genome-scale metabolic model of Paraburkholderia sacchari LMG 19450. It holds 3 reactions and 3 genes.
The model file names no subsystems; reactions are grouped by the subsystem or pathway that their identifiers have in BiGG, VMH, KEGG or MetaCyc, so a group may be only a fragment of its pathway.

- Coenzyme A + H2O → 2 H+ + Pantetheine 4'-phosphate + Adenosine 3',5'-bisphosphate in the cytosol. Acyl Carrier Protein Synthase (EC 3.6.1.-), encoded by WP_035522530.1.
- 2-C-methyl-D-erythritol 2,4-cyclodiphosphate + H+ + Ferredoxin (reduced form 4:2) → 1-hydroxy-2-methyl-2-(E)-butenyl 4-diphosphate + H2O + Ferredoxin (oxidized form 4:2) in the cytosol. 2C-methyl-D-erythritol 2,4 cyclodiphosphate dehydratase, encoded by WP_035535133.1.
- D-4'-Phosphopantothenate + CTP + L-Cysteine → N-((R)-4-Phosphopantothenoyl)-L-cysteine + CDP + H+ + Phosphate in the cytosol. Phosphopantothenate-cysteine ligase (EC 6.3.2.5), encoded by WP_052147849.1.

Genes: WP_035522530.1, WP_035535133.1, WP_052147849.1